Abscisic acid biosynthesis

Organism: Vigna angularis
Source: Plant Reactome R-VAN-1119374; GO: abscisic acid biosynthetic process (GO:0009688)

Inferred computationally, by protein orthology, from the curated rice pathway; names of forms and residue numbers follow that pathway's proteins.

Part of: ABA biosynthesis and mediated signaling; Abscisic acid homeostasis

Steps in order:

Step 1. 9-cis-epoxycarotenoid dioxygenase
Inputs: 9'-cis-neoxanthin [plastid] + O2 [plastid]
Outputs: C25-allenic-apo-aldehyde [plastid] + xanthoxin [cytosol]
Enzyme or catalyst: Homologues of 9-cis-epoxycarotenoid dioxygenase (LOC_Os03g44380) [plastid], 9-cis-epoxycarotenoid dioxygenase activity (EC 1.13.11.51)
Where:
  C25-allenic-apo-aldehyde = (3S,5R,6R)-3,5-dihydroxy-6,7-didehydro-5,6-dihydro-12'-apo-beta-caroten-12'-al
  xanthoxin = 2-cis,4-trans-xanthoxin
  Homologues of 9-cis-epoxycarotenoid dioxygenase (LOC_Os03g44380) = any of LOC108333042, LR48_Vigan02g164100
Leads to: step 2

Step 2. Xanthoxin dehydrogenase
Inputs: NAD+ + xanthoxin
Outputs: H+ + NADH + abscisic aldehyde
Takes place in: cytosol
Enzyme or catalyst: Homologues of xanthoxin dehydrogenase (LOC_Os03g59610), oxidoreductase activity (EC 1)
Where:
  Homologues of xanthoxin dehydrogenase (LOC_Os03g59610) = any of LOC108333217, LOC108333278
Leads to: step 3

Step 3. Abscisic-aldehyde oxidase
Inputs: H2O + O2 + abscisic aldehyde
Outputs: ABA + H2O2
Takes place in: cytosol
Enzyme or catalyst: Homologues of abscisic aldehyde oxidase (LOC_Os03g57680), aldehyde oxidase activity (EC 1.2.3.1)
Where:
  ABA = (+)-abscisate
  Homologues of abscisic aldehyde oxidase (LOC_Os03g57680) = any of LR48_Vigan07g043900, LOC108338112

Genes (6): LOC108333042, LOC108333217, LOC108333278, LOC108338112, LR48_Vigan02g164100, LR48_Vigan07g043900